Organism: Marchantia polymorpha
Source: MapMan bin assignment (MapMan store resource 538)

Genes assigned to this bin (1):
- mapoly0048s0046

MapMan bin: Nucleotide metabolism > pyrimidines > catabolism > pseudouridine catabolic pathway > pseudouridine monophosphate glycosylase (PUMY)
Identifier: 6.2.4.7.2
Parent bin: Nucleotide metabolism > pyrimidines > catabolism > pseudouridine catabolic pathway
